Organism: Streptomyces hoynatensis. Proteins placed by automatic annotation (unreviewed entries).

Sub-pathway: S-adenosyl-L-methionine from L-methionine
Step 1 of 1: methionine adenosyltransferase (EC 2.5.1.6). Genes: metK (D7294_06195, A0A3A9Z835)
  L-methionine + ATP + H2O = S-adenosyl-L-methionine + phosphate + diphosphate [RHEA:21080]

Pathway: S-adenosyl-L-methionine biosynthesis (amino-acid biosynthesis) in Streptomyces hoynatensis.
